Fatty acid synthesis in Edwardsiella tarda 080813
Subsystem of AGORA2 Edwardsiella tarda 080813, a genome-scale metabolic model of Edwardsiella tarda 080813, version 2.01. It holds 88 reactions and 8 genes.

reaction | equation | compartment | EC | gene rule | PMID
3OAS100: 3-oxoacyl-[acyl-carrier-protein] synthase (n-C10:0) | proton + Malonyl-[acyl-carrier protein] + Octanoyl-ACP (n-C8:0ACP) -> 3-Oxodecanoyl-[acyl-carrier protein] + acyl carrier protein + Carbon dioxide | cytosol | 2.3.1.41 | (ETEE_RS00410 and fabF [ETEE_RS00390]) or fabB [ETEE_RS01930] | -
3OAR100: 3-oxoacyl-[acyl-carrier-protein] reductase (n-C10:0) | 3-Oxodecanoyl-[acyl-carrier protein] + proton + Nicotinamide adenine dinucleotide phosphate - reduced <-> (R)-3-Hydroxydecanoyl-[acyl-carrier protein] + Nicotinamide adenine dinucleotide phosphate | cytosol | 1.1.1.100 | fabG [ETEE_RS00400] or ETEE_RS09315 or ETEE_RS13885 | -
AACPS7: acyl-[acyl-carrier-protein] synthetase  (n-C12:0) | acyl carrier protein + ATP + laurate -> AMP + Dodecanoyl-ACP (n-C12:0ACP) + Diphosphate | cytosol | 6.2.1.20 | - | -
3OAS140: 3-oxoacyl-[acyl-carrier-protein] synthase (n-C14:0) | Dodecanoyl-ACP (n-C12:0ACP) + proton + Malonyl-[acyl-carrier protein] -> 3-Oxotetradecanoyl-[acyl-carrier protein] + acyl carrier protein + Carbon dioxide | cytosol | 2.3.1.41 | (ETEE_RS00410 and fabF [ETEE_RS00390]) or fabB [ETEE_RS01930] | -
3OAR140: 3-oxoacyl-[acyl-carrier-protein] reductase (n-C14:0) | 3-Oxotetradecanoyl-[acyl-carrier protein] + proton + Nicotinamide adenine dinucleotide phosphate - reduced <-> (R)-3-Hydroxytetradecanoyl-[acyl-carrier protein] + Nicotinamide adenine dinucleotide phosphate | cytosol | 1.1.1.100 | ETEE_RS09315 or fabG [ETEE_RS00400] or ETEE_RS13885 | -
3OAS10M11: 10-methyl-undecanoyl-ACPmalonyl-[acyl-carrier-protein] C-acyltransferase (decarboxylating) | 10-methyl-undecanoyl-ACP + proton + Malonyl-[acyl-carrier protein] -> 12-methyl-3-oxo-tridecanoyl-ACP + acyl carrier protein + Carbon dioxide | cytosol | 2.3.1.41 | fabF [ETEE_RS00390] and ETEE_RS00410 | -
3OAR12M13: 12-methyl-3-oxo-tridecanoyl-ACPNADP+ oxidoreductase | 12-methyl-3-oxo-tridecanoyl-ACP + proton + Nicotinamide adenine dinucleotide phosphate - reduced <-> 12-methyl-3-hydroxy-tridecanoyl-ACP + Nicotinamide adenine dinucleotide phosphate | cytosol | 1.1.1.100 | ETEE_RS13885 or fabG [ETEE_RS00400] or ETEE_RS09315 | -
3OAS120: 3-oxoacyl-[acyl-carrier-protein] synthase (n-C12:0) | Decanoyl-ACP (n-C10:0ACP) + proton + Malonyl-[acyl-carrier protein] -> 3-Oxododecanoyl-[acyl-carrier protein] + acyl carrier protein + Carbon dioxide | cytosol | 2.3.1.41 | (ETEE_RS00410 and fabF [ETEE_RS00390]) or fabB [ETEE_RS01930] | -
3OAR120: 3-oxoacyl-[acyl-carrier-protein] reductase (n-C12:0) | 3-Oxododecanoyl-[acyl-carrier protein] + proton + Nicotinamide adenine dinucleotide phosphate - reduced <-> (R)-3-Hydroxydodecanoyl-[acyl-carrier protein] + Nicotinamide adenine dinucleotide phosphate | cytosol | 1.1.1.100 | fabG [ETEE_RS00400] or ETEE_RS09315 or ETEE_RS13885 | -
3OAS12M13: 12-methyl-tridecanoyl-ACPmalonyl-[acyl-carrier-protein] C-acyltransferase (decarboxylating) | 12-methyl-tridecanoyl-ACP + proton + Malonyl-[acyl-carrier protein] -> 14-methyl-3-oxo-pentadecanoyl-ACP + acyl carrier protein + Carbon dioxide | cytosol | 2.3.1.41 | fabF [ETEE_RS00390] and ETEE_RS00410 | -
3OAR14M15: 14-methyl-3-oxo-pentadecanoyl-ACPNADP+ oxidoreductase | 14-methyl-3-oxo-pentadecanoyl-ACP + proton + Nicotinamide adenine dinucleotide phosphate - reduced <-> 14-methyl-3-hydroxy-pentadecanoyl-ACP + Nicotinamide adenine dinucleotide phosphate | cytosol | 1.1.1.100 | fabG [ETEE_RS00400] or ETEE_RS09315 or ETEE_RS13885 | -
3OAS160: 3-oxoacyl-[acyl-carrier-protein] synthase (n-C16:0) | proton + Malonyl-[acyl-carrier protein] + Myristoyl-ACP (n-C14:0ACP) -> 3-Oxohexadecanoyl-[acyl-carrier protein] + acyl carrier protein + Carbon dioxide | cytosol | 2.3.1.41 | (ETEE_RS00410 and fabF [ETEE_RS00390]) or fabB [ETEE_RS01930] | -
3OAR160: 3-oxoacyl-[acyl-carrier-protein] reductase (n-C16:0) | 3-Oxohexadecanoyl-[acyl-carrier protein] + proton + Nicotinamide adenine dinucleotide phosphate - reduced <-> R-3-hydroxypalmitoyl-[acyl-carrier protein] + Nicotinamide adenine dinucleotide phosphate | cytosol | 1.1.1.100 | ETEE_RS13885 or ETEE_RS09315 or fabG [ETEE_RS00400] | -
3OAS180: 3-oxoacyl-[acyl-carrier-protein] synthase (n-C18:0) | proton + Malonyl-[acyl-carrier protein] + Palmitoyl-ACP (n-C16:0ACP) -> 3-Oxooctadecanoyl-[acyl-carrier protein] + acyl carrier protein + Carbon dioxide | cytosol | 2.3.1.41 | fabF [ETEE_RS00390] and ETEE_RS00410 | -
3OAR180: 3-oxoacyl-[acyl-carrier-protein] reductase (n-C18:0) | 3-Oxooctadecanoyl-[acyl-carrier protein] + proton + Nicotinamide adenine dinucleotide phosphate - reduced <-> (R)-3-Hydroxyoctadecanoyl-[acyl-carrier protein] + Nicotinamide adenine dinucleotide phosphate | cytosol | 1.1.1.100 | ETEE_RS13885 or ETEE_RS09315 or fabG [ETEE_RS00400] | -
3OAS2M3: 2-methylpropionyl-ACPmalonyl-[acyl-carrier-protein] C-acyltransferase (decarboxylating) | 2-methylpropionyl-ACP,isobutyryl-ACP + proton + Malonyl-[acyl-carrier protein] -> 4-methyl-3-oxo-pentanoyl-ACP + acyl carrier protein + Carbon dioxide | cytosol | 2.3.1.41 | fabF [ETEE_RS00390] and ETEE_RS00410 | -
3OAR4M5: 4-methyl-3-oxo-pentanoyl-ACPNADP+ oxidoreductase | 4-methyl-3-oxo-pentanoyl-ACP + proton + Nicotinamide adenine dinucleotide phosphate - reduced <-> 4-methyl-3-hydroxy-pentanoyl-ACP + Nicotinamide adenine dinucleotide phosphate | cytosol | 1.1.1.100 | ETEE_RS09315 or fabG [ETEE_RS00400] or ETEE_RS13885 | -
3OAS3M4: 3-methylbutanoyl-ACPmalonyl-[acyl-carrier-protein] C-acyltransferase (decarboxylating) | 3-methylbutanoyl-ACP,isovaleryl-ACP + proton + Malonyl-[acyl-carrier protein] -> 5-methyl-3-oxo-hexanoyl-ACP + acyl carrier protein + Carbon dioxide | cytosol | 2.3.1.41 | fabF [ETEE_RS00390] and ETEE_RS00410 | -
3OAR5M6: 5-methyl-3-oxo-hexanoyl-ACPNADP+ oxidoreductase | 5-methyl-3-oxo-hexanoyl-ACP + proton + Nicotinamide adenine dinucleotide phosphate - reduced <-> 5-methyl-3-hydroxy-hexanoyl-ACP + Nicotinamide adenine dinucleotide phosphate | cytosol | 1.1.1.100 | ETEE_RS13885 or fabG [ETEE_RS00400] or ETEE_RS09315 | -
3HAD5M6: 5-methyl-3-hydroxy-hexanoyl-ACP hydro-lyase | 5-methyl-3-hydroxy-hexanoyl-ACP -> 5-methyl-trans-hex-2-enoyl-ACP + Water | cytosol | 4.2.1.59 | - | -
EAR5M6x: 5-methyl-trans-hex-2-enoyl-ACPNAD+ oxidoreductase (A-specific) | 5-methyl-trans-hex-2-enoyl-ACP + proton + Nicotinamide adenine dinucleotide - reduced -> 5-methyl-hexanoyl-ACP + Nicotinamide adenine dinucleotide | cytosol | 1.3.1.9 | - | -
3OAS5M6: 5-methyl-hexanoyl-ACPmalonyl-[acyl-carrier-protein] C-acyltransferase (decarboxylating) | 5-methyl-hexanoyl-ACP + proton + Malonyl-[acyl-carrier protein] -> 7-methyl-3-oxo-octanoyl-ACP + acyl carrier protein + Carbon dioxide | cytosol | 2.3.1.41 | ETEE_RS00410 and fabF [ETEE_RS00390] | -
3OAR7M8: 7-methyl-3-oxo-octanoyl-ACPNADP+ oxidoreductase | 7-methyl-3-oxo-octanoyl-ACP + proton + Nicotinamide adenine dinucleotide phosphate - reduced <-> 7-methyl-3-hydroxy-octanoyl-ACP + Nicotinamide adenine dinucleotide phosphate | cytosol | 1.1.1.100 | fabG [ETEE_RS00400] or ETEE_RS09315 or ETEE_RS13885 | -
3HAD7M8: 7-methyl-3-hydroxy-octanoyl-ACP hydro-lyase | 7-methyl-3-hydroxy-octanoyl-ACP -> 7-methyl-trans-oct-2-enoyl-ACP + Water | cytosol | 4.2.1.59 | - | -
EAR7M8x: 7-methyl-trans-oct-2-enoyl-ACPNAD+ oxidoreductase (A-specific) | 7-methyl-trans-oct-2-enoyl-ACP + proton + Nicotinamide adenine dinucleotide - reduced -> 7-methyl-octanoyl-ACP + Nicotinamide adenine dinucleotide | cytosol | 1.3.1.9 | - | -
3OAS7M8: 7-methyl-octanoyl-ACPmalonyl-[acyl-carrier-protein] C-acyltransferase (decarboxylating) | 7-methyl-octanoyl-ACP + proton + Malonyl-[acyl-carrier protein] -> 9-methyl-3-oxo-decanoyl-ACP + acyl carrier protein + Carbon dioxide | cytosol | 2.3.1.41 | ETEE_RS00410 and fabF [ETEE_RS00390] | -
3OAR9M10: 9-methyl-3-oxo-decanoyl-ACPNADP+ oxidoreductase | 9-methyl-3-oxo-decanoyl-ACP + proton + Nicotinamide adenine dinucleotide phosphate - reduced <-> 9-methyl-3-hydroxy-decanoyl-ACP + Nicotinamide adenine dinucleotide phosphate | cytosol | 1.1.1.100 | ETEE_RS13885 or fabG [ETEE_RS00400] or ETEE_RS09315 | -
3HAD9M10: 9-methyl-3-hydroxy-decanoyl-ACP hydro-lyase | 9-methyl-3-hydroxy-decanoyl-ACP -> 9-methyl-trans-dec-2-enoyl-ACP + Water | cytosol | 4.2.1.59 | - | -
EAR9M10x: 9-methyl-trans-dec-2-enoyl-ACPNAD+ oxidoreductase (A-specific) | 9-methyl-trans-dec-2-enoyl-ACP + proton + Nicotinamide adenine dinucleotide - reduced -> 9-methyl-decanoyl-ACP + Nicotinamide adenine dinucleotide | cytosol | 1.3.1.9 | - | -
3OAS9M10: 9-methyl-decanoyl-ACPmalonyl-[acyl-carrier-protein] C-acyltransferase (decarboxylating) | 9-methyl-decanoyl-ACP + proton + Malonyl-[acyl-carrier protein] -> 11-methyl-3-oxo-dodecanoyl-ACP + acyl carrier protein + Carbon dioxide | cytosol | 2.3.1.41 | fabF [ETEE_RS00390] and ETEE_RS00410 | -
3OAR11M12: 11-methyl-3-oxo-dodecanoyl-ACPNADP+ oxidoreductase | 11-methyl-3-oxo-dodecanoyl-ACP + proton + Nicotinamide adenine dinucleotide phosphate - reduced <-> 11-methyl-3-hydroxy-dodecanoyl-ACP + Nicotinamide adenine dinucleotide phosphate | cytosol | 1.1.1.100 | ETEE_RS09315 or fabG [ETEE_RS00400] or ETEE_RS13885 | -
3HAD11M12: 11-methyl-3-hydroxy-dodecanoyl-ACP hydro-lyase | 11-methyl-3-hydroxy-dodecanoyl-ACP -> 11-methyl-trans-dodec-2-enoyl-ACP + Water | cytosol | 4.2.1.59 | - | -
EAR11M12x: 11-methyl-trans-dodec-2-enoyl-ACPNAD+ oxidoreductase (A-specific) | 11-methyl-trans-dodec-2-enoyl-ACP + proton + Nicotinamide adenine dinucleotide - reduced -> 11-methyl-dodecanoyl-ACP + Nicotinamide adenine dinucleotide | cytosol | 1.3.1.9 | - | -
3OAS11M12: 11-methyl-dodecanoyl-ACPmalonyl-[acyl-carrier-protein] C-acyltransferase (decarboxylating) | 11-methyl-dodecanoyl-ACP + proton + Malonyl-[acyl-carrier protein] -> 13-methyl-3-oxo-tetra-decanoyl-ACP + acyl carrier protein + Carbon dioxide | cytosol | 2.3.1.41 | fabF [ETEE_RS00390] and ETEE_RS00410 | -
3OAR13M14: 13-methyl-3-oxo-tetra-decanoyl-ACPNADP+ oxidoreductase | 13-methyl-3-oxo-tetra-decanoyl-ACP + proton + Nicotinamide adenine dinucleotide phosphate - reduced <-> 13-methyl-3-hydroxy-tetra-decanoyl-ACP + Nicotinamide adenine dinucleotide phosphate | cytosol | 1.1.1.100 | fabG [ETEE_RS00400] or ETEE_RS09315 or ETEE_RS13885 | -
3HAD13M14: 13-methyl-3-hydroxy-tetra-decanoyl-ACP hydro-lyase | 13-methyl-3-hydroxy-tetra-decanoyl-ACP -> 13-methyl-trans-tetra-dec-2-enoyl-ACP + Water | cytosol | 4.2.1.59 | - | -
EAR13M14: 13mtmrs2eACP[c][e]:nad[c]P+ oxidoreductase (A-specific) | 13-methyl-trans-tetra-dec-2-enoyl-ACP + proton + Nicotinamide adenine dinucleotide phosphate - reduced -> 13-methyl-tetra-decanoyl-ACP + Nicotinamide adenine dinucleotide phosphate | cytosol | 1.3.1.10 | - | -
3OAS13M14: 13-methyl-tetra-decanoyl-ACPmalonyl-[acyl-carrier-protein] C-acyltransferase (decarboxylating) | 13-methyl-tetra-decanoyl-ACP + proton + Malonyl-[acyl-carrier protein] -> 15-methyl-3-oxo-hexa-decanoyl-ACP + acyl carrier protein + Carbon dioxide | cytosol | 2.3.1.41 | fabF [ETEE_RS00390] and ETEE_RS00410 | -
3OAR15M16: 15-methyl-3-oxo-hexa-decanoyl-ACPNADP+ oxidoreductase | 15-methyl-3-oxo-hexa-decanoyl-ACP + proton + Nicotinamide adenine dinucleotide phosphate - reduced <-> 15-methyl-3-hydroxy-hexa-decanoyl-ACP + Nicotinamide adenine dinucleotide phosphate | cytosol | 1.1.1.100 | ETEE_RS13885 or ETEE_RS09315 or fabG [ETEE_RS00400] | -
3HAD15M16: 15-methyl-3-hydroxy-hexa-decanoyl-ACP hydro-lyase | 15-methyl-3-hydroxy-hexa-decanoyl-ACP -> 15-methyl-trans-hexa-dec-2-enoyl-ACP + Water | cytosol | 4.2.1.59 | - | -
EAR15M16: 15mtpalm2eACP[c][e]:nad[c]P+ oxidoreductase (A-specific) | 15-methyl-trans-hexa-dec-2-enoyl-ACP + proton + Nicotinamide adenine dinucleotide phosphate - reduced -> 15-methyl-hexa-decanoyl-ACP + Nicotinamide adenine dinucleotide phosphate | cytosol | 1.3.1.10 | - | -
3OAS4M3O6: 4-methyl-3-oxo-hexanoyl-ACPmalonyl-[acyl-carrier-protein] C-acyltransferase (decarboxylating) | 2-methylbutanoyl-ACP,2-methylbutyryl-ACP + proton + Malonyl-[acyl-carrier protein] -> 4-methyl-3-oxo-hexanoyl-ACP + acyl carrier protein + Carbon dioxide | cytosol | 2.3.1.41 | fabF [ETEE_RS00390] and ETEE_RS00410 | -
3OAR4M6: 4-methyl-3-oxo-hexanoyl-ACPNADP+ oxidoreductase | 4-methyl-3-oxo-hexanoyl-ACP + proton + Nicotinamide adenine dinucleotide phosphate - reduced <-> 4-methyl-3-hydroxy-hexanoyl-ACP + Nicotinamide adenine dinucleotide phosphate | cytosol | 1.1.1.100 | ETEE_RS13885 or ETEE_RS09315 or fabG [ETEE_RS00400] | -
3HAD4M6: 4-methyl-3-hydroxy-hexanoyl-ACP hydro-lyase | 4-methyl-3-hydroxy-hexanoyl-ACP -> 4-methyl-trans-hex-2-enoyl-ACP + Water | cytosol | 4.2.1.59 | - | -
EAR4M6: 4mthex2eACP[c][e]:nad[c]P+ oxidoreductase (A-specific) | 4-methyl-trans-hex-2-enoyl-ACP + proton + Nicotinamide adenine dinucleotide phosphate - reduced -> 4-methyl-hexanoyl-ACP + Nicotinamide adenine dinucleotide phosphate | cytosol | 1.3.1.10 | - | -
3OAS4M6: 4-methyl-hexanoyl-ACPmalonyl-[acyl-carrier-protein] C-acyltransferase (decarboxylating) | 4-methyl-hexanoyl-ACP + proton + Malonyl-[acyl-carrier protein] -> 6-methyl-3-oxo-octanoyl-ACP + acyl carrier protein + Carbon dioxide | cytosol | 2.3.1.41 | ETEE_RS00410 and fabF [ETEE_RS00390] | -
3OAR6M8: 6-methyl-3-oxo-octanoyl-ACPNADP+ oxidoreductase | 6-methyl-3-oxo-octanoyl-ACP + proton + Nicotinamide adenine dinucleotide phosphate - reduced <-> 6-methyl-3-hydroxy-octanoyl-ACP + Nicotinamide adenine dinucleotide phosphate | cytosol | 1.1.1.100 | ETEE_RS13885 or fabG [ETEE_RS00400] or ETEE_RS09315 | -
3HAD6M8: 6-methyl-3-hydroxy-octanoyl-ACP hydro-lyase | 6-methyl-3-hydroxy-octanoyl-ACP -> 6-methyl-trans-oct-2-enoyl-ACP + Water | cytosol | 4.2.1.59 | - | -
EAR6M8x: 6-methyl-trans-oct-2-enoyl-ACPNAD+ oxidoreductase (A-specific) | 6-methyl-trans-oct-2-enoyl-ACP + proton + Nicotinamide adenine dinucleotide - reduced -> 6-methyl-octanoyl-ACP + Nicotinamide adenine dinucleotide | cytosol | 1.3.1.9 | - | -
3OAS6M8: 6-methyl-octanoyl-ACPmalonyl-[acyl-carrier-protein] C-acyltransferase (decarboxylating) | 6-methyl-octanoyl-ACP + proton + Malonyl-[acyl-carrier protein] -> 8-methyl-3-oxo-decanoyl-ACP + acyl carrier protein + Carbon dioxide | cytosol | 2.3.1.41 | fabF [ETEE_RS00390] and ETEE_RS00410 | -
3OAR8M10: 8-methyl-3-oxo-decanoyl-ACPNADP+ oxidoreductase | 8-methyl-3-oxo-decanoyl-ACP + proton + Nicotinamide adenine dinucleotide phosphate - reduced <-> 8-methyl-3-hydroxy-decanoyl-ACP + Nicotinamide adenine dinucleotide phosphate | cytosol | 1.1.1.100 | fabG [ETEE_RS00400] or ETEE_RS09315 or ETEE_RS13885 | -
3HAD8M10: 8-methyl-3-hydroxy-decanoyl-ACP hydro-lyase | 8-methyl-3-hydroxy-decanoyl-ACP -> 8-methyl-trans-dec-2-enoyl-ACP + Water | cytosol | 4.2.1.59 | - | -
EAR8M10x: 8-methyl-trans-dec-2-enoyl-ACPNAD+ oxidoreductase (A-specific) | 8-methyl-trans-dec-2-enoyl-ACP + proton + Nicotinamide adenine dinucleotide - reduced -> 8-methyl-decanoyl-ACP + Nicotinamide adenine dinucleotide | cytosol | 1.3.1.9 | - | -
3OAS8M10: 8-methyl-decanoyl-ACPmalonyl-[acyl-carrier-protein] C-acyltransferase (decarboxylating) | 8-methyl-decanoyl-ACP + proton + Malonyl-[acyl-carrier protein] -> 10-methyl-3-oxo-dodecanoyl-ACP + acyl carrier protein + Carbon dioxide | cytosol | 2.3.1.41 | fabF [ETEE_RS00390] and ETEE_RS00410 | -
3OAR10M12: 10-methyl-3-oxo-dodecanoyl-ACPNADP+ oxidoreductase | 10-methyl-3-oxo-dodecanoyl-ACP + proton + Nicotinamide adenine dinucleotide phosphate - reduced <-> 10-methyl-3-hydroxy-dodecanoyl-ACP + Nicotinamide adenine dinucleotide phosphate | cytosol | 1.1.1.100 | ETEE_RS13885 or fabG [ETEE_RS00400] or ETEE_RS09315 | -
3HAD10M12: 10-methyl-3-hydroxy-dodecanoyl-ACP hydro-lyase | 10-methyl-3-hydroxy-dodecanoyl-ACP -> 10-methyl-trans-dodec-2-enoyl-ACP + Water | cytosol | 4.2.1.59 | - | -
EAR10M12: 10mtddec2eACP[c][e]:nad[c]P+ oxidoreductase (A-specific) | 10-methyl-trans-dodec-2-enoyl-ACP + proton + Nicotinamide adenine dinucleotide phosphate - reduced -> 10-methyl-dodecanoyl-ACP + Nicotinamide adenine dinucleotide phosphate | cytosol | 1.3.1.10 | - | -
3OAS10M12: 10-methyl-dodecanoyl-ACPmalonyl-[acyl-carrier-protein] C-acyltransferase (decarboxylating) | 10-methyl-dodecanoyl-ACP + proton + Malonyl-[acyl-carrier protein] -> 12-methyl-3-oxo-tetra-decanoyl-ACP + acyl carrier protein + Carbon dioxide | cytosol | 2.3.1.41 | ETEE_RS00410 and fabF [ETEE_RS00390] | -
3OAR12M14: 12-methyl-3-oxo-tetra-decanoyl-ACPNADP+ oxidoreductase | 12-methyl-3-oxo-tetra-decanoyl-ACP + proton + Nicotinamide adenine dinucleotide phosphate - reduced <-> 12-methyl-3-hydroxy-tetra-decanoyl-ACP + Nicotinamide adenine dinucleotide phosphate | cytosol | 1.1.1.100 | fabG [ETEE_RS00400] or ETEE_RS09315 or ETEE_RS13885 | -
3HAD12M14: 12-methyl-3-hydroxy-tetra-decanoyl-ACP hydro-lyase | 12-methyl-3-hydroxy-tetra-decanoyl-ACP -> 12-methyl-trans-tetra-dec-2-enoyl-ACP + Water | cytosol | 4.2.1.59 | - | -
EAR12M14: 12mtmrs2eACP[c][e]:nad[c]P+ oxidoreductase (A-specific) | 12-methyl-trans-tetra-dec-2-enoyl-ACP + proton + Nicotinamide adenine dinucleotide phosphate - reduced -> 12-methyl-tetra-decanoyl-ACP + Nicotinamide adenine dinucleotide phosphate | cytosol | 1.3.1.10 | - | -
3OAS12M14: 12-methyl-tetra-decanoyl-ACPmalonyl-[acyl-carrier-protein] C-acyltransferase (decarboxylating) | 12-methyl-tetra-decanoyl-ACP + proton + Malonyl-[acyl-carrier protein] -> 14-methyl-3-oxo-hexa-decanoyl-ACP + acyl carrier protein + Carbon dioxide | cytosol | 2.3.1.41 | fabF [ETEE_RS00390] and ETEE_RS00410 | -
3OAR14M16: 14-methyl-3-oxo-hexa-decanoyl-ACPNADP+ oxidoreductase | 14-methyl-3-oxo-hexa-decanoyl-ACP + proton + Nicotinamide adenine dinucleotide phosphate - reduced <-> 14-methyl-3-hydroxy-hexa-decanoyl-ACP + Nicotinamide adenine dinucleotide phosphate | cytosol | 1.1.1.100 | fabG [ETEE_RS00400] or ETEE_RS09315 or ETEE_RS13885 | -
3HAD14M16: 14-methyl-3-hydroxy-hexa-decanoyl-ACP hydro-lyase | 14-methyl-3-hydroxy-hexa-decanoyl-ACP -> 14-methyl-trans-hexa-dec-2-enoyl-ACP + Water | cytosol | 4.2.1.59 | - | -
EAR14M16x: 14-methyl-trans-hexa-dec-2-enoyl-ACPNAD+ oxidoreductase (A-specific) | 14-methyl-trans-hexa-dec-2-enoyl-ACP + proton + Nicotinamide adenine dinucleotide - reduced -> 14-methyl-hexa-decanoyl-ACP + Nicotinamide adenine dinucleotide | cytosol | 1.3.1.9 | - | -
3OAS4M5: 4-methyl-pentanoyl-ACPmalonyl-[acyl-carrier-protein] C-acyltransferase (decarboxylating) | 4-methyl-pentanoyl-ACP + proton + Malonyl-[acyl-carrier protein] -> 6-methyl-3-oxo-heptanoyl-ACP + acyl carrier protein + Carbon dioxide | cytosol | 2.3.1.41 | fabF [ETEE_RS00390] and ETEE_RS00410 | -
3OAR6M7: 6-methyl-3-oxo-heptanoyl-ACPNADP+ oxidoreductase | 6-methyl-3-oxo-heptanoyl-ACP + proton + Nicotinamide adenine dinucleotide phosphate - reduced <-> 6-methyl-3-hydroxy-heptanoyl-ACP + Nicotinamide adenine dinucleotide phosphate | cytosol | 1.1.1.100 | ETEE_RS13885 or ETEE_RS09315 or fabG [ETEE_RS00400] | -
3OAS60: 3-oxoacyl-[acyl-carrier-protein] synthase (n-C6:0) | Butyryl-ACP (n-C4:0ACP) + proton + Malonyl-[acyl-carrier protein] -> 3-Oxohexanoyl-[acyl-carrier protein] + acyl carrier protein + Carbon dioxide | cytosol | 2.3.1.41 | (ETEE_RS00410 and fabF [ETEE_RS00390]) or fabB [ETEE_RS01930] | -
3OAR60: 3-oxoacyl-[acyl-carrier-protein] reductase (n-C6:0) | 3-Oxohexanoyl-[acyl-carrier protein] + proton + Nicotinamide adenine dinucleotide phosphate - reduced <-> (R)-3-Hydroxyhexanoyl-[acyl-carrier protein] + Nicotinamide adenine dinucleotide phosphate | cytosol | 1.1.1.100 | ETEE_RS13885 or fabG [ETEE_RS00400] or ETEE_RS09315 | -
3OAS6M7: 6-methyl-heptanoyl-ACPmalonyl-[acyl-carrier-protein] C-acyltransferase (decarboxylating) | 6-methyl-heptanoyl-ACP + proton + Malonyl-[acyl-carrier protein] -> 8-methyl-3-oxo-nonanoyl-ACP + acyl carrier protein + Carbon dioxide | cytosol | 2.3.1.41 | fabF [ETEE_RS00390] and ETEE_RS00410 | -
3OAR8M9: 8-methyl-3-oxo-nonanoyl-ACPNADP+ oxidoreductase | 8-methyl-3-oxo-nonanoyl-ACP + proton + Nicotinamide adenine dinucleotide phosphate - reduced <-> 8-methyl-3-hydroxy-nonanoyl-ACP + Nicotinamide adenine dinucleotide phosphate | cytosol | 1.1.1.100 | ETEE_RS09315 or fabG [ETEE_RS00400] or ETEE_RS13885 | -
3OAS80: 3-oxoacyl-[acyl-carrier-protein] synthase (n-C8:0) | proton + Hexanoyl-ACP (n-C6:0ACP) + Malonyl-[acyl-carrier protein] -> 3-Oxooctanoyl-[acyl-carrier protein] + acyl carrier protein + Carbon dioxide | cytosol | 2.3.1.41 | (fabF [ETEE_RS00390] and ETEE_RS00410) or fabB [ETEE_RS01930] | -
3OAR80: 3-oxoacyl-[acyl-carrier-protein] reductase (n-C8:0) | 3-Oxooctanoyl-[acyl-carrier protein] + proton + Nicotinamide adenine dinucleotide phosphate - reduced <-> (R)-3-Hydroxyoctanoyl-[acyl-carrier protein] + Nicotinamide adenine dinucleotide phosphate | cytosol | 1.1.1.100 | ETEE_RS13885 or fabG [ETEE_RS00400] or ETEE_RS09315 | -
3OAS8M9: 8-methyl-nonanoyl-ACPmalonyl-[acyl-carrier-protein] C-acyltransferase (decarboxylating) | 8-methyl-nonanoyl-ACP + proton + Malonyl-[acyl-carrier protein] -> 10-methyl-3-oxo-undecanoyl-ACP + acyl carrier protein + Carbon dioxide | cytosol | 2.3.1.41 | ETEE_RS00410 and fabF [ETEE_RS00390] | -
3OAR10M11: 10-methyl-3-oxo-undecanoyl-ACPNADP+ oxidoreductase | 10-methyl-3-oxo-undecanoyl-ACP + proton + Nicotinamide adenine dinucleotide phosphate - reduced <-> 10-methyl-3-hydroxy-undecanoyl-ACP + Nicotinamide adenine dinucleotide phosphate | cytosol | 1.1.1.100 | ETEE_RS13885 or ETEE_RS09315 or fabG [ETEE_RS00400] | -
FACOAL140i: Fatty-Acid- Coenzyme A Ligase (Tetradecanoate) | ATP + Coenzyme A + tetradecanoate (n-C14:0) -> AMP + Diphosphate + Tetradecanoyl-CoA (n-C14:0CoA) | cytosol | 6.2.1.3 | fadD [ETEE_RS15675] or ETEE_RS10895 | -
FACOAL160i: C160 Fatty Acid Activation | ATP + Coenzyme A + Hexadecanoate (n-C16:0) -> AMP + Palmitoyl-CoA (n-C16:0CoA) + Diphosphate | cytosol | 6.2.1.3 | fadD [ETEE_RS15675] or ETEE_RS10895 | -
FACOAL161: Fatty-Acid- Coenzyme A Ligase (Hexadecenoate) | ATP + Coenzyme A + Hexadecenoate (n-C16:1) <-> AMP + Hexadecenoyl-CoA (n-C16:1CoA) + Diphosphate | cytosol | - | fadD [ETEE_RS15675] or ETEE_RS10895 | -
FACOAL180i: C180 Fatty Acid Activation | ATP + Coenzyme A + octadecanoate (n-C18:0) -> AMP + Diphosphate + Stearoyl-CoA (n-C18:0CoA) | cytosol | 6.2.1.3 | fadD [ETEE_RS15675] or ETEE_RS10895 | -
FACOAL181i: C181 Fatty Acid Activation | ATP + Coenzyme A + octadecenoate (n-C18:1) -> AMP + Octadecenoyl-CoA (n-C18:1CoA) + Diphosphate | cytosol | 6.2.1.3 | ETEE_RS10895 or fadD [ETEE_RS15675] | -
FACOALAI15: fatty-acid--CoA ligase (ANTEISO15) | ATP + Coenzyme A + Fatty acid (Anteiso-C15:0) <-> fa4coa,Anteiso-C15:0 CoA Anteisopentadecanoyl-CoA + AMP + Diphosphate | cytosol | 6.2.1.3 | fadD [ETEE_RS15675] or ETEE_RS10895 | -
FACOALAI17: fatty-acid--CoA ligase (ANTEISO17) | ATP + Coenzyme A + Fatty acid (Anteiso-C17:0) <-> fa12coa,Anteiso-C17:0 CoA Anteisoheptadecanoyl-CoA + AMP + Diphosphate | cytosol | 6.2.1.3 | fadD [ETEE_RS15675] or ETEE_RS10895 | -
FACOALI14: fatty-acid--CoA ligase (ISO14) | ATP + Coenzyme A + Fatty acid (Iso-C14:0) <-> AMP + fa1coa,Iso-C14:0 CoA Isotetradecanoyl-CoA + Diphosphate | cytosol | 6.2.1.3 | fadD [ETEE_RS15675] or ETEE_RS10895 | -
FACOALI15: fatty-acid--CoA ligase (ISO15) | ATP + Coenzyme A + Fatty acid (Iso-C15:0) <-> AMP + fa3coa,Iso-C15:0 CoA Isopentadecanoyl-CoA + Diphosphate | cytosol | 6.2.1.3 | ETEE_RS10895 or fadD [ETEE_RS15675] | -
FACOALI16: fatty-acid--CoA ligase (ISO16) | ATP + Coenzyme A + Fatty acid (iso-C16:0) <-> AMP + fa6coa,Iso-C16:0 CoA Isohexadecanoyl-CoA + Diphosphate | cytosol | 6.2.1.3 | fadD [ETEE_RS15675] or ETEE_RS10895 | -
FACOALI17: fatty-acid--CoA ligase (ISO17) | ATP + Coenzyme A + Fatty acid (Iso-C17:0) <-> AMP + fa11coa, Iso-C17:0 CoA Isoheptadecanoyl-CoA + Diphosphate | cytosol | 6.2.1.3 | fadD [ETEE_RS15675] or ETEE_RS10895 | -
KAS14: beta-ketoacyl-ACP synthase | Acetyl-ACP + proton + Malonyl-[acyl-carrier protein] -> acyl carrier protein + Acetoacetyl-ACP + Carbon dioxide | cytosol | 2.3.1.41 | (fabF [ETEE_RS00390] and ETEE_RS00410) or fabB [ETEE_RS01930] | -
3OAR40: 3-oxoacyl-[acyl-carrier-protein] reductase (n-C4:0) | Acetoacetyl-ACP + proton + Nicotinamide adenine dinucleotide phosphate - reduced <-> (3R)-3-Hydroxyacyl-[acyl-carrier protein] + Nicotinamide adenine dinucleotide phosphate | cytosol | 1.1.1.100 | ETEE_RS13885 or fabG [ETEE_RS00400] or ETEE_RS09315 | -